Leuconostoc kimchii NKJ218

Carbohydrate-active enzymes of this genome, by CAZy family (locus or protein name [GenBank protein]).
Taxonomy ID: 136609
Lineage: cellular organisms; Bacteria; Bacillati; Bacillota; Bacilli; Lactobacillales; Lactobacillaceae; Leuconostoc
Glycoside Hydrolases (GH) in 20 proteins; GlycosylTransferases (GT) in 25 proteins; Polysaccharide Lyases (PL) in 1 proteins; Carbohydrate Esterases (CE) in 1 proteins; Carbohydrate-Binding Modules (CBM) in 2 proteins

GH1
  EW139_01145 [QBR46803.1]
  EW139_07420 [QBR47962.1]
GH2
  EW139_05000 [QBR47510.1]
GH13
  EW139_05815 [QBR47661.1]
  EW139_07185 (GtfA) [QBR47917.1]
  EW139_08410 [QBR48147.1]
  EW139_04405 [QBR47395.1]
  EW139_04950 [QBR47500.1]
  EW139_04395 [QBR47393.1]
GH25
  EW139_08575 [QBR48469.1]
GH31
  EW139_09510 [QBR48336.1]
GH32
  EW139_06570 [QBR47802.1]
  EW139_09710 [QBR48375.1]
GH43
  EW139_00635 [QBR46703.1]
GH65
  EW139_01870 [QBR46940.1]
GH70
  EW139_07005 [QBR47883.1]
  EW139_05835 [QBR47664.1]
GH73
  EW139_03430 [QBR47219.1]
  EW139_02320 [QBR47013.1]
GHnc
  EW139_09285 [QBR48293.1]
GT2
  EW139_06655 [QBR47819.1]
  EW139_07695 [QBR48014.1]
  EW139_06665 [QBR47821.1]
  EW139_07000 [QBR47882.1]
  EW139_08285 [QBR48122.1]
  EW139_07705 [QBR48015.1]
  EW139_08280 [QBR48121.1]
GT4
  EW139_06965 [QBR47877.1]
  EW139_07665 (GtfA) [QBR48009.1]
  EW139_06985 [QBR48459.1]
  EW139_09250 [QBR48471.1]
  EW139_06960 [QBR47876.1]
  EW139_02875 [QBR47116.1]
  EW139_02880 [QBR47117.1]
GT4+GT4
  EW139_06950 [QBR47874.1]
GT8
  EW139_05040 [QBR47518.1]
  EW139_07650 (fragment) [QBR48007.1]
GT28
  EW139_03705 (MurG) [QBR47273.1]
GT51
  EW139_04480 [QBR47410.1]
  EW139_04090 [QBR47343.1]
GT111
  EW139_06675 [QBR47823.1]
GT113
  EW139_07670 [QBR48010.1]
  EW139_02700 [QBR47083.1]
GT119
  EW139_03495 [QBR47232.1]
  EW139_01960 [QBR46957.1]
PL1
  EW139_09500 [QBR48334.1]
CE9
  EW139_07990 (NagA) [QBR48070.1]
CBM50+CBM50
  EW139_02130 [QBR46978.1]
  EW139_02120 [QBR46976.1]